Methane metabolism in Methanomassiliicoccus luminyensis B10
Subsystem of AGORA2 Methanomassiliicoccus luminyensis B10, a genome-scale metabolic model of Methanomassiliicoccus luminyensis B10, version 2.01. It holds 9 reactions and 8 genes.
Reactions are grouped by the subsystem they have in other AGORA2 strains.

1. D-arabino-3-Hexulose 6-phosphate formaldehyde-lyase, EC 4.1.2.43
   formaldehyde + D-ribulose 5-phosphate(2-) <-> D-arabino-6-Phospho-hex-3-ulose  (cytoplasm)
   Genes: g.223963.CDS.2015

2. 6-phospho-3-hexuloisomerase, EC 5.3.1.27
   D-arabino-6-Phospho-hex-3-ulose <-> D-Fructose 6-phosphate  (cytoplasm)
   Genes: g.223963.CDS.1991

3. Coenzyme B:coenzyme M:methanophenazine oxidoreductase, EC 1.8.98.1
   CoM-S-S-CoB + Dihydromethanophenazine <-> Coenzyme B + Coenzyme M + Methanophenazine  (cytoplasm)
   Genes: g.223963.CDS.426 or g.223963.CDS.1310 or g.223963.CDS.1489 or g.223963.CDS.430 or g.223963.CDS.253 or g.223963.CDS.955

4. N5-methyltetrahydromethanopterin:coenzyme M methyltransferase, EC 2.1.1.86
   Coenzyme M + 5-Methyl-5,6,7,8-tetrahydromethanopterin <-> 5,6,7,8-tetrahydromethanopterin + Methyl Coenzyme M  (cytoplasm)

5. Formylmethanofuran:(NAD) oxidoreductase, EC 1.2.99.5
   Formylmethanofuran + H2O + NAD+ <-> CO2 + Methanofuran + NADH  (cytoplasm)

6. Coenzyme F420 hydrogenase, periplasmatic
   Coenzyme F420 [cytoplasm] + Hydrogen [cytoplasm] + 2 H+ [cytoplasm] -> Reduced coenzyme F420 [cytoplasm] + 2 H+ [periplasm]

7. 5,10-Methylenetetrahydromethanopterin:coenzyme-F420 oxidoreductase, EC 1.5.98.1
   Coenzyme F420 + H+ + 5,10-Methylenetetrahydromethanopterin <-> Reduced coenzyme F420 + 5,10-Methenyl-5,6,7,8-tetrahydromethanopterin  (cytoplasm)

8. 5,10-Methylenetetrahydromethanopterin:coenzyme-F420 oxidoreductase, EC 1.5.98.2
   Reduced coenzyme F420 + 5,10-Methylenetetrahydromethanopterin <-> Coenzyme F420 + 5-Methyl-5,6,7,8-tetrahydromethanopterin  (cytoplasm)

9. 5,10-Methenyltetrahydromethanopterin 10-hydrolase (decyclizing), EC 3.5.4.27
   H2O + 5,10-Methenyl-5,6,7,8-tetrahydromethanopterin <-> N(5)-formyl-5,6,7,8-tetrahydromethanopterin + H+  (cytoplasm)